Organism: Flavobacterium pectinovorum. Proteins placed by automatic annotation (unreviewed entries).

Sub-pathway: CO(2) and NH(3) from urea (urease route)
Step 1 of 1: urease (EC 3.5.1.5). Genes: ureC (EAH81_24380, A0A502E8G6), ureB (EAH81_24385, A0A502E9X5), ureA (EAH81_24390, A0A502EA18)
  urea + 2 H2O + H(+) = hydrogencarbonate + 2 NH4(+) [RHEA:20557]

Pathway: urea degradation (nitrogen metabolism) in Flavobacterium pectinovorum.
